Organism: Pseudomonas panipatensis. Proteins placed by automatic annotation (unreviewed entries).

Member: pyrroloquinoline-quinone synthase (EC 1.3.3.11). Genes: pqqC (SAMN05216272_10123, A0A1G8BES0)
  6-(2-amino-2-carboxyethyl)-7,8-dioxo-1,2,3,4,7,8-hexahydroquinoline-2,4-dicarboxylate + 3 O2 = pyrroloquinoline quinone + 2 H2O2 + 2 H2O + H(+) [RHEA:10692]
Member: PqqA peptide cyclase (EC 1.21.98.4). Genes: pqqE (SAMN05216272_10125, A0A1G8BEB5)
  [PQQ precursor protein] + S-adenosyl-L-methionine = E-Y cross-linked-[PQQ precursor protein] + 5'-deoxyadenosine + L-methionine + H(+) [RHEA:56836]
Other members. Genes: SAMN05216272_1015 (A0A1G8BDC6), pqqB (SAMN05216272_10122, A0A1G8BE43), pqqD (SAMN05216272_10124, A0A1G8BE91)

Pathway: pyrroloquinoline quinone biosynthesis (cofactor biosynthesis) in Pseudomonas panipatensis.
